A KEGG organism pathway
Organism: Lottia gigantea (owl limpet) (Eukaryotes > Animals > other Protostomes > Mollusks)
Projected from a reference pathway through KEGG orthologs, so not all of it need apply to this organism.

Reaction sequence 1 (genes listed for only part of it)
1) D-Glucose 1-phosphate => UDP-glucose. UTP + D-Glucose 1-phosphate <=> Diphosphate + UDP-glucose (R00289, EC 2.7.7.9). Catalysed by UTP--glucose-1-phosphate uridylyltransferase: LOTGIDRAFT_223337.
2) UDP-glucose => Amylose. UDP-glucose + Amylose <=> UDP + Amylose (R00292, EC 2.4.1.11). Catalysed by glycogen synthase: LOTGIDRAFT_206655; glycogenin: LOTGIDRAFT_164406, LOTGIDRAFT_94313.
3) From the substrate of step 1: D-Glucose 1-phosphate => ADP-glucose. Reaction R00948. No gene is listed for this step.
4) ADP-glucose => Amylose. Reaction R02421. No gene is listed for this step.
5) Amylose <=> Starch (R02110, EC 2.4.1.18). Catalysed by 1,4-alpha-glucan branching enzyme: LOTGIDRAFT_195979.

Reaction sequence 2
1) Starch => D-Glucose 1-phosphate. Starch + Orthophosphate <=> Amylose + D-Glucose 1-phosphate (R02111, EC 2.4.1.1). Catalysed by glycogen phosphorylase: LOTGIDRAFT_201834; glycogen debranching enzyme: LOTGIDRAFT_215487.
2) D-Glucose 1-phosphate <=> D-Glucose 6-phosphate (R08639, EC 5.4.2.2). Catalysed by phosphoglucomutase: LOTGIDRAFT_102562.

Further reactions
D-Glucose => D-Glucose 6-phosphate. ATP + D-Glucose <=> ADP + D-Glucose 6-phosphate (R00299, EC 2.7.1.1). Catalysed by hexokinase: LOTGIDRAFT_124707, LOTGIDRAFT_164838, LOTGIDRAFT_233221.
D-Glucose 6-phosphate => D-Glucose. D-Glucose 6-phosphate + H2O <=> D-Glucose + Orthophosphate (R00303, EC 3.1.3.9). Catalysed by glucose-6-phosphatase: LOTGIDRAFT_121500.
D-Glucose 6-phosphate <=> D-Fructose 6-phosphate (R00771, EC 5.3.1.9). Catalysed by glucose-6-phosphate isomerase: LOTGIDRAFT_217535.
Cellobiose => D-Glucose. Cellobiose + H2O <=> 2 D-Glucose (R00306, EC 3.2.1.21). Catalysed by beta-glucosidase: LOTGIDRAFT_154010, LOTGIDRAFT_154011, LOTGIDRAFT_154014, LOTGIDRAFT_154720, LOTGIDRAFT_157123, LOTGIDRAFT_157667, LOTGIDRAFT_162552, LOTGIDRAFT_166876, LOTGIDRAFT_168369, LOTGIDRAFT_193829, LOTGIDRAFT_209868, LOTGIDRAFT_216125, LOTGIDRAFT_228908, LOTGIDRAFT_228909, LOTGIDRAFT_228910, LOTGIDRAFT_228911, LOTGIDRAFT_236077, LOTGIDRAFT_236081, LOTGIDRAFT_239741.
Cellulose => Cellodextrin. Cellulose + H2O <=> Cellulose + Cellodextrin (R11307, EC 3.2.1.4). Catalysed by endoglucanase: LOTGIDRAFT_105269, LOTGIDRAFT_105466, LOTGIDRAFT_106859, LOTGIDRAFT_113430, LOTGIDRAFT_113537, LOTGIDRAFT_113614, LOTGIDRAFT_113640, LOTGIDRAFT_132347, LOTGIDRAFT_153886, LOTGIDRAFT_158430, LOTGIDRAFT_168825, LOTGIDRAFT_197134, LOTGIDRAFT_231044.
Cellodextrin => Cellobiose + D-Glucose. Cellodextrin + (n-2) H2O <=> (n-2) D-Glucose + Cellobiose (R02887, EC 3.2.1.21). Catalysed by beta-glucosidase: LOTGIDRAFT_154010, LOTGIDRAFT_154011, LOTGIDRAFT_154014, LOTGIDRAFT_154720, LOTGIDRAFT_157123, LOTGIDRAFT_157667, LOTGIDRAFT_162552, LOTGIDRAFT_166876, LOTGIDRAFT_168369, LOTGIDRAFT_193829, LOTGIDRAFT_209868, LOTGIDRAFT_216125, LOTGIDRAFT_228908, LOTGIDRAFT_228909, LOTGIDRAFT_228910, LOTGIDRAFT_228911, LOTGIDRAFT_236077, LOTGIDRAFT_236081, LOTGIDRAFT_239741.
Cellodextrin <=> Cellobiose (R11308, EC 3.2.1.4). Catalysed by endoglucanase: LOTGIDRAFT_105269, LOTGIDRAFT_105466, LOTGIDRAFT_106859, LOTGIDRAFT_113430, LOTGIDRAFT_113537, LOTGIDRAFT_113614, LOTGIDRAFT_113640, LOTGIDRAFT_132347, LOTGIDRAFT_153886, LOTGIDRAFT_158430, LOTGIDRAFT_168825, LOTGIDRAFT_197134, LOTGIDRAFT_231044.
Starch <=> Dextrin + Maltose (R02112, EC 3.2.1.1). Catalysed by alpha-amylase: LOTGIDRAFT_178520, LOTGIDRAFT_185931, LOTGIDRAFT_228508.
Maltose => D-Glucose. Maltose + H2O <=> 2 D-Glucose (R00028, EC 3.2.1.20). Catalysed by lysosomal alpha-glucosidase: LOTGIDRAFT_114212, LOTGIDRAFT_114214, LOTGIDRAFT_212916, LOTGIDRAFT_219759.
Maltodextrin => Maltose. Maltodextrin + H2O <=> Maltose (R11262, EC 3.2.1.1). Catalysed by alpha-amylase: LOTGIDRAFT_178520, LOTGIDRAFT_185931, LOTGIDRAFT_228508.
Sucrose => D-Glucose + D-Fructose. Sucrose + H2O <=> D-Fructose + D-Glucose (R00801, EC 3.2.1.20). Catalysed by lysosomal alpha-glucosidase: LOTGIDRAFT_114212, LOTGIDRAFT_114214, LOTGIDRAFT_212916, LOTGIDRAFT_219759.
D-Fructose => D-Fructose 6-phosphate. ATP + D-Fructose <=> ADP + D-Fructose 6-phosphate (R00760, EC 2.7.1.1). Catalysed by hexokinase: LOTGIDRAFT_124707, LOTGIDRAFT_164838, LOTGIDRAFT_233221.
beta-D-Glucoside => D-Glucose. beta-D-Glucoside + H2O <=> D-Glucose + ROH (R03527, EC 3.2.1.21). Catalysed by beta-glucosidase: LOTGIDRAFT_154010, LOTGIDRAFT_154011, LOTGIDRAFT_154014, LOTGIDRAFT_154720, LOTGIDRAFT_157123, LOTGIDRAFT_157667, LOTGIDRAFT_162552, LOTGIDRAFT_166876, LOTGIDRAFT_168369, LOTGIDRAFT_193829, LOTGIDRAFT_209868, LOTGIDRAFT_216125, LOTGIDRAFT_228908, LOTGIDRAFT_228909, LOTGIDRAFT_228910, LOTGIDRAFT_228911, LOTGIDRAFT_236077, LOTGIDRAFT_236081, LOTGIDRAFT_239741.

Other genes on the map
LOTGIDRAFT_189430: hypothetical protein [K15779; EC 5.4.2.2, 5.4.2.7]

This pathway is Starch and sucrose metabolism - Lottia gigantea (owl limpet).
KEGG pathway lgi00500
Class: Metabolism > Carbohydrate metabolism

Modules complete in this genome
Glycogen degradation, glycogen => glucose-6P (M00855)
Glycogen biosynthesis, glucose-1P => glycogen/starch (M00854)
